A KEGG organism pathway
Organism: Leptonychotes weddellii (Weddell seal) (Eukaryotes > Animals > Mammals > Carnivora)
Derived from the reference map by orthology, which does not show that the pathway is active here.

Genes
- CDK7 (102743094): cyclin-dependent kinase 7 isoform X1 [K02202; EC 2.7.11.22, 2.7.11.23]
- POLE (102736812): DNA polymerase epsilon catalytic subunit A isoform X1 [K02324; EC 2.7.7.7]
- POLE2 (102744903): DNA polymerase epsilon subunit 2 isoform X1 [K02325; EC 2.7.7.7]
- POLE3 (102736573): DNA polymerase epsilon subunit 3 [K02326; EC 2.7.7.7]
- POLD1 (102740047): DNA polymerase delta catalytic subunit [K02327; EC 2.7.7.7]
- POLD2 (102725991): DNA polymerase delta subunit 2 [K02328]
- POLR2A (102730259): DNA-directed RNA polymerase II subunit RPB1 [K03006; EC 2.7.7.6]
- POLR2L (102735799): DNA-directed RNA polymerases I, II, and III subunit RPABC5 [K03007]
- POLR2J (102726582): DNA-directed RNA polymerase II subunit RPB11 [K03008]
- 102736611: DNA-directed RNA polymerases I, II, and III subunit RPABC4 [K03009]
- POLR2K (102744232): DNA-directed RNA polymerases I, II, and III subunit RPABC4 [K03009]
- POLR2B (102743885): DNA-directed RNA polymerase II subunit RPB2 [K03010; EC 2.7.7.6]
- POLR2C (102733739): DNA-directed RNA polymerase II subunit RPB3 [K03011]
- POLR2D (102744341): DNA-directed RNA polymerase II subunit RPB4 [K03012]
- POLR2E (102731078): DNA-directed RNA polymerases I, II, and III subunit RPABC1 [K03013]
- POLR2F (102746334): DNA-directed RNA polymerases I, II, and III subunit RPABC2 [K03014]
- POLR2G (102746052): DNA-directed RNA polymerase II subunit RPB7 [K03015]
- POLR2H (102728020): DNA-directed RNA polymerases I, II, and III subunit RPABC3 [K03016]
- POLR2I (102747156): DNA-directed RNA polymerase II subunit RPB9 [K03017]
- GTF2H1 (102739739): transcription initiation factor TFIIH subunit 1 [K03141]
- GTF2H2 (102740793): transcription initiation factor TFIIH subunit 2 [K03142]
- GTF2H3 (102735578): transcription initiation factor TFIIH subunit 3 [K03143]
- GTF2H4 (102741019): transcription initiation factor TFIIH subunit 4 [K03144]
- POLD3 (102746658): DNA polymerase delta subunit 3 [K03504]
- POLD4 (102734204): DNA polymerase delta subunit 4 [K03505]
- POLE4 (102729441): DNA polymerase epsilon subunit 4 [K03506; EC 2.7.7.7]
- RBX1 (102748318): E3 ubiquitin-protein ligase RBX1 [K03868; EC 2.3.2.32]
- PCNA (102735388): proliferating cell nuclear antigen [K04802]
- CCNH (102730804): cyclin H [K06634]
- RPA1 (102745683): replication factor A1 [K07466]
- DDB2 (102739956): DNA damage-binding protein 2 isoform X1 [K10140]
- ERCC8 (102749997): DNA excision repair protein ERCC-8 [K10570]
- CUL4B (102740932): cullin 4 [K10609]
- DDB1 (102727986): DNA damage-binding protein 1 [K10610]
- RPA3 (102728228): replication factor A3 [K10740]
- RPA4 (102727254): replication factor A4 [K10741]
- LIG1 (102749790): DNA ligase 1 isoform X1 [K10747; EC 6.5.1.1, 6.5.1.6, 6.5.1.7]
- RFC1 (102740371): replication factor C subunit 1 [K10754]
- RFC2 (102734513): replication factor C subunit 2/4 [K10755]
- RFC4 (102734696): replication factor C subunit 2/4 [K10755]
- RFC3 (102736837): replication factor C subunit 3/5 [K10756]
- RFC5 (102749430): replication factor C subunit 3/5 [K10756]
- 102732536: xeroderma pigmentosum group C-complementing protein [K10838]
- RAD23B (102731432): UV excision repair protein RAD23 [K10839]
- RAD23A (102740650): UV excision repair protein RAD23 [K10839]
- CETN2 (102731126): centrin-2 [K10840]
- ERCC6 (102749904): DNA excision repair protein ERCC-6 [K10841]
- MNAT1 (102746149): CDK-activating kinase assembly factor MAT1 [K10842]
- ERCC3 (102727763): general transcription and DNA repair factor IIH helicase subunit XPB [K10843; EC 5.6.2.4]
- ERCC2 (102733583): general transcription and DNA repair factor IIH helicase subunit XPD [K10844; EC 5.6.2.3]
- GTF2H5 (102734585): TFIIH basal transcription factor complex TTD-A subunit [K10845]
- ERCC5 (102727295): DNA excision repair protein ERCC-5 [K10846]
- XPA (102728958): DNA-repair protein complementing XP-A cells [K10847]
- ERCC4 (102746932): DNA excision repair protein ERCC-4 [K10848; EC 3.1.-.-]
- ERCC1 (102729449): DNA excision repair protein ERCC-1 [K10849]
- POLR2M (102745184): DNA-directed RNA polymerase II subunit GRINL1A [K21987]
- UVSSA (102727560): UV-stimulated scaffold protein A [K23720]

Name of this pathway: Nucleotide excision repair - Leptonychotes weddellii (Weddell seal)
KEGG pathway lww03420
Class: Genetic Information Processing > Replication and repair

Nucleotide excision repair (NER) is a mechanism to recognize and repair bulky DNA damage caused by compounds, environmental carcinogens, and exposure to UV-light. In humans hereditary defects in the NER pathway are linked to at least three diseases: xeroderma pigmentosum (XP), Cockayne syndrome (CS), and trichothiodystrophy (TTD). The repair of damaged DNA involves at least 30 polypeptides within two different sub-pathways of NER known as transcription-coupled repair (TCR-NER) and global genome repair (GGR-NER). TCR refers to the expedited repair of lesions located in the actively transcribed strand of genes by RNA polymerase II (RNAP II). In GGR-NER the first step of damage recognition involves XPC-hHR23B complex together with XPE complex (in prokaryotes, uvrAB complex). The following steps of GGR-NER and TCR-NER are similar.
